Organism: Shouchella lonarensis. Proteins placed by automatic annotation (unreviewed entries).

Other members. Genes: lspA (SAMN05421737_1084, A0A1G6L700)

Pathway: lipoprotein biosynthesis (signal peptide cleavage) (protein modification) in Shouchella lonarensis.
